2817477.3 (emmamglass/ProbioticsAndWomensHealth): fatty acid beta-oxidation II (peroxisome)
Organism: Bacillus paramobilis
3 reactions and 8 genes.
The model file names no subsystems; reactions are grouped by the subsystem or pathway that their identifiers have in BiGG, VMH, KEGG or MetaCyc, so a group may be only a fragment of its pathway.
Identifiers like eat:EAT1b_0815 are KEGG genes, often of other species, which seem to stand in for this genome's matching genes.

1. Acyl-Coa Oxidase (rxn35693_c), EC 1.3.3.6
   O2 + Hexanoyl-CoA -> (2E)-Hexenoyl-CoA + H2O2  (cytosol)
   Genes: eat:EAT1b_0815 or bwd:CT694_28710 or btk:BT9727_2327 or gli:GLN3_09685 or boz:DBV39_08730 or ctc:CTC_01387 or btk:BT9727_2128 or ctet:BN906_02282

2. Acyl-Coa Oxidase (rxn35692_c), EC 1.3.3.6
   O2 + Myristoyl-CoA -> H2O2 + (2E)-Tetradecenoyl-CoA  (cytosol)
   Genes: btk:BT9727_2327 or boz:DBV39_08730 or btk:BT9727_2128

3. Acyl-Coa Oxidase (rxn35691_c), EC 1.3.3.6
   O2 + Palmitoyl-CoA -> H2O2 + (2E)-Hexadecenoyl-CoA  (cytosol)
   Genes: btk:BT9727_2327 or boz:DBV39_08730 or btk:BT9727_2128